One subsystem of Lelliottia_amnigena_S18_bc18_testmultiplegenomes (TheMEMOLab/SalmonMicrobialGenomeAtlas_SMGA), a genome-scale metabolic model of Lelliottia amnigena: 28 reactions and 41 genes.
The model file names no subsystems; reactions are grouped by the subsystem or pathway that their identifiers have in BiGG, VMH, KEGG or MetaCyc, so a group may be only a fragment of its pathway.

1. urea 1 carboxylate amidohydrolase, EC 3.5.1.54
   H2O + 3 H+ + Allophanate => 2 CO2 + 2 Ammonium  (cytosol)
   Genes: Lelliottia_amnigena_S18_bc18__testmultiplegenomes.RAST.CDS.4182 and Lelliottia_amnigena_S18_bc18__testmultiplegenomes.RAST.CDS.4183

2. L Arginine iminohydrolase, EC 3.5.3.6
   H2O + L-Arginine => Ammonium + L-Citrulline  (cytosol)
   Genes: Lelliottia_amnigena_S18_bc18__testmultiplegenomes.RAST.CDS.3383

3. N acetyl L citrulline amidohydrolase, EC 3.5.1.16
   H2O + Naccitr_L <=> Acetate + L-Citrulline  (cytosol)
   Genes: Lelliottia_amnigena_S18_bc18__testmultiplegenomes.RAST.CDS.2690

4. N2 Acetyl L ornithine amidohydrolase, EC 3.5.1.14, 3.5.1.16
   H2O + N2-Acetyl-L-ornithine <=> Acetate + Ornithine  (cytosol)
   Genes: Lelliottia_amnigena_S18_bc18__testmultiplegenomes.RAST.CDS.2690

5. L ornithine carboxy lyase putrescine forming, EC 4.1.1.17
   H+ + Ornithine => CO2 + Putrescine  (cytosol)
   Genes: Lelliottia_amnigena_S18_bc18__testmultiplegenomes.RAST.CDS.1949 or Lelliottia_amnigena_S18_bc18__testmultiplegenomes.RAST.CDS.1948 or Lelliottia_amnigena_S18_bc18__testmultiplegenomes.RAST.CDS.4170

6. putrescine 2 oxoglutarate aminotransferase, EC 2.6.1.29, 2.6.1.82
   2-Oxoglutarate + Putrescine <=> L-Glutamate + 4-Aminobutanal  (cytosol)
   Genes: Lelliottia_amnigena_S18_bc18__testmultiplegenomes.RAST.CDS.2109

7. 4 aminobutanal NAD plus 1 oxidoreductase, EC 1.2.1.-, 1.2.1.19, 1.2.1.3
   H2O + NAD+ + 4-Aminobutanal => 2 H+ + NADH + 4-Aminobutanoate  (cytosol)
   Genes: Lelliottia_amnigena_S18_bc18__testmultiplegenomes.RAST.CDS.198

8. ATP L glutamate 5 phosphotransferase, EC 2.7.2.11
   ATP + L-Glutamate => ADP + L-Glutamate 5-phosphate  (cytosol)
   Genes: Lelliottia_amnigena_S18_bc18__testmultiplegenomes.RAST.CDS.3754

9. L glutamate 5 semialdehyde NADP plus 5 oxidoreductase phosphorylating, EC 1.2.1.41
   H+ + NADPH + L-Glutamate 5-phosphate => Phosphate + NADP+ + L-Glutamate 5-semialdehyde  (cytosol)
   Genes: Lelliottia_amnigena_S18_bc18__testmultiplegenomes.RAST.CDS.3755

10. L Glutamate 5 semialdehyde NAD plus oxidoreductase, EC 1.2.1.88, 1.5.1.12
   H2O + NAD+ + L-Glutamate 5-semialdehyde => 2 H+ + NADH + L-Glutamate  (cytosol)
   Genes: Lelliottia_amnigena_S18_bc18__testmultiplegenomes.RAST.CDS.4545

11. acetyl CoA L glutamate N acetyltransferase, EC 2.3.1.1
   L-Glutamate + Acetyl-CoA => H+ + CoA + N-Acetyl-L-glutamate  (cytosol)
   Genes: Lelliottia_amnigena_S18_bc18__testmultiplegenomes.RAST.CDS.1811 or (Lelliottia_amnigena_S18_bc18__testmultiplegenomes.RAST.CDS.5420 or Lelliottia_amnigena_S18_bc18__testmultiplegenomes.RAST.CDS.5333 or Lelliottia_amnigena_S18_bc18__testmultiplegenomes.RAST.CDS.152 or Lelliottia_amnigena_S18_bc18__testmultiplegenomes.RAST.CDS.1832 or Lelliottia_amnigena_S18_bc18__testmultiplegenomes.RAST.CDS.2551 or Lelliottia_amnigena_S18_bc18__testmultiplegenomes.RAST.CDS.5325 or Lelliottia_amnigena_S18_bc18__testmultiplegenomes.RAST.CDS.5426 or Lelliottia_amnigena_S18_bc18__testmultiplegenomes.RAST.CDS.1144 or Lelliottia_amnigena_S18_bc18__testmultiplegenomes.RAST.CDS.5324 or Lelliottia_amnigena_S18_bc18__testmultiplegenomes.RAST.CDS.5421)

12. ATP N acetyl L glutamate 5 phosphotransferase, EC 2.7.2.8
   ATP + N-Acetyl-L-glutamate <=> ADP + N-Acetyl-L-glutamyl 5-phosphate  (cytosol)
   Genes: Lelliottia_amnigena_S18_bc18__testmultiplegenomes.RAST.CDS.2688 or Lelliottia_amnigena_S18_bc18__testmultiplegenomes.RAST.CDS.2687

13. N acetyl L glutamate 5 semialdehyde NADP plus 5 oxidoreductase phosphrylating, EC 1.2.1.38
   H+ + NADPH + N-Acetyl-L-glutamyl 5-phosphate => Phosphate + NADP+ + N-Acetyl-L-glutamate 5-semialdehyde  (cytosol)
   Genes: Lelliottia_amnigena_S18_bc18__testmultiplegenomes.RAST.CDS.2689

14. N2 Acetyl L ornithine 2 oxoglutarate aminotransferase, EC 2.6.1.11
   2-Oxoglutarate + N2-Acetyl-L-ornithine <=> L-Glutamate + N-Acetyl-L-glutamate 5-semialdehyde  (cytosol)
   Genes: Lelliottia_amnigena_S18_bc18__testmultiplegenomes.RAST.CDS.2395

15. N succinyl L glutamate amidohydrolase, EC 3.5.1.96
   H2O + N2-Succinyl-L-glutamate <=> L-Glutamate + Succinate  (cytosol)
   Genes: Lelliottia_amnigena_S18_bc18__testmultiplegenomes.RAST.CDS.4744

16. N2 succinyl L ornithine 2 oxoglutarate 5 aminotransferase, EC 2.6.1.13, 2.6.1.81
   2-Oxoglutarate + N2-Succinyl-L-ornithine <=> L-Glutamate + N2-Succinyl-L-glutamate 5-semialdehyde  (cytosol)
   Genes: Lelliottia_amnigena_S18_bc18__testmultiplegenomes.RAST.CDS.4739

17. N succinyl L glutamate 5 semialdehyde NAD plus oxidoreductase, EC 1.2.1.-, 1.2.1.71
   H2O + NAD+ + N2-Succinyl-L-glutamate 5-semialdehyde => 2 H+ + NADH + N2-Succinyl-L-glutamate  (cytosol)
   Genes: Lelliottia_amnigena_S18_bc18__testmultiplegenomes.RAST.CDS.4742

18. R03314
   L-Glutamate 5-semialdehyde => H2O + H+ + 1-Pyrroline-5-carboxylate  (cytosol)
   Genes: unknown gene

19. L Proline NAD plus 5 oxidoreductase, EC 1.5.1.2
   NAD+ + L-Proline <=> 2 H+ + NADH + 1-Pyrroline-5-carboxylate  (cytosol)
   Genes: Lelliottia_amnigena_S18_bc18__testmultiplegenomes.RAST.CDS.3798

20. L Proline NADP plus 5 oxidoreductase, EC 1.5.1.2
   NADP+ + L-Proline <=> 2 H+ + NADPH + 1-Pyrroline-5-carboxylate  (cytosol)
   Genes: Lelliottia_amnigena_S18_bc18__testmultiplegenomes.RAST.CDS.3798

21. Proline dehydrogenase, EC 1.5.99.8
   FAD + L-Proline <=> FADH2 + 1-Pyrroline-5-carboxylate  (cytosol)
   Genes: Lelliottia_amnigena_S18_bc18__testmultiplegenomes.RAST.CDS.4545

22. Carbamoyl phosphate L ornithine carbamoyltransferase, EC 2.1.3.3
   Carbamoyl phosphate + Ornithine => H+ + Phosphate + L-Citrulline  (cytosol)
   Genes: Lelliottia_amnigena_S18_bc18__testmultiplegenomes.RAST.CDS.3381 or Lelliottia_amnigena_S18_bc18__testmultiplegenomes.RAST.CDS.3385

23. L arginine carboxy lyase agmatine forming, EC 4.1.1.19
   H+ + L-Arginine => CO2 + Agmatine  (cytosol)
   Genes: Lelliottia_amnigena_S18_bc18__testmultiplegenomes.RAST.CDS.1907

24. Agmatine amidinohydrolase, EC 3.5.3.11
   H2O + Agmatine => Urea + Putrescine  (cytosol)
   Genes: Lelliottia_amnigena_S18_bc18__testmultiplegenomes.RAST.CDS.1906

25. succinyl CoA L arginine N2 succinyltransferase, EC 2.3.1.109
   Succinyl-CoA + L-Arginine => H+ + CoA + N2-Succinyl-L-arginine  (cytosol)
   Genes: Lelliottia_amnigena_S18_bc18__testmultiplegenomes.RAST.CDS.4741 or Lelliottia_amnigena_S18_bc18__testmultiplegenomes.RAST.CDS.4740

26. N2 succinyl L arginine iminohydrolase decarboxylating, EC 2.6.1.69, 3.5.3.23
   2 H2O + 2 H+ + N2-Succinyl-L-arginine => CO2 + 2 Ammonium + N2-Succinyl-L-ornithine  (cytosol)
   Genes: Lelliottia_amnigena_S18_bc18__testmultiplegenomes.RAST.CDS.4743

27. Creatinine iminohydrolase, EC 3.5.4.1, 3.5.4.21
   H2O + H+ + Creatinine <=> Ammonium + methhydntn  (cytosol)
   Genes: Lelliottia_amnigena_S18_bc18__testmultiplegenomes.RAST.CDS.2401

28. 4 Guanidinobutanamide amidohydrolase, EC 3.5.1.4
   H2O + 4 Guanidinobutanamide => Ammonium + 4gubut  (cytosol)
   Genes: Lelliottia_amnigena_S18_bc18__testmultiplegenomes.RAST.CDS.4116 or Lelliottia_amnigena_S18_bc18__testmultiplegenomes.RAST.CDS.3741

Genes: Lelliottia_amnigena_S18_bc18__testmultiplegenomes.RAST.CDS.4182, Lelliottia_amnigena_S18_bc18__testmultiplegenomes.RAST.CDS.4183, Lelliottia_amnigena_S18_bc18__testmultiplegenomes.RAST.CDS.3754, Lelliottia_amnigena_S18_bc18__testmultiplegenomes.RAST.CDS.4545, Lelliottia_amnigena_S18_bc18__testmultiplegenomes.RAST.CDS.1811, Lelliottia_amnigena_S18_bc18__testmultiplegenomes.RAST.CDS.5420, Lelliottia_amnigena_S18_bc18__testmultiplegenomes.RAST.CDS.5333, Lelliottia_amnigena_S18_bc18__testmultiplegenomes.RAST.CDS.152, Lelliottia_amnigena_S18_bc18__testmultiplegenomes.RAST.CDS.1832, Lelliottia_amnigena_S18_bc18__testmultiplegenomes.RAST.CDS.2551, Lelliottia_amnigena_S18_bc18__testmultiplegenomes.RAST.CDS.5325, Lelliottia_amnigena_S18_bc18__testmultiplegenomes.RAST.CDS.5426, Lelliottia_amnigena_S18_bc18__testmultiplegenomes.RAST.CDS.1144, Lelliottia_amnigena_S18_bc18__testmultiplegenomes.RAST.CDS.5324, Lelliottia_amnigena_S18_bc18__testmultiplegenomes.RAST.CDS.5421, Lelliottia_amnigena_S18_bc18__testmultiplegenomes.RAST.CDS.4744, Lelliottia_amnigena_S18_bc18__testmultiplegenomes.RAST.CDS.3383, Lelliottia_amnigena_S18_bc18__testmultiplegenomes.RAST.CDS.1907, Lelliottia_amnigena_S18_bc18__testmultiplegenomes.RAST.CDS.2690, Lelliottia_amnigena_S18_bc18__testmultiplegenomes.RAST.CDS.1949, Lelliottia_amnigena_S18_bc18__testmultiplegenomes.RAST.CDS.1948, Lelliottia_amnigena_S18_bc18__testmultiplegenomes.RAST.CDS.4170, Lelliottia_amnigena_S18_bc18__testmultiplegenomes.RAST.CDS.4741, Lelliottia_amnigena_S18_bc18__testmultiplegenomes.RAST.CDS.4740, Lelliottia_amnigena_S18_bc18__testmultiplegenomes.RAST.CDS.2109, Lelliottia_amnigena_S18_bc18__testmultiplegenomes.RAST.CDS.1906, Lelliottia_amnigena_S18_bc18__testmultiplegenomes.RAST.CDS.3798, Lelliottia_amnigena_S18_bc18__testmultiplegenomes.RAST.CDS.3381, Lelliottia_amnigena_S18_bc18__testmultiplegenomes.RAST.CDS.3385, Lelliottia_amnigena_S18_bc18__testmultiplegenomes.RAST.CDS.2395, Lelliottia_amnigena_S18_bc18__testmultiplegenomes.RAST.CDS.198, Lelliottia_amnigena_S18_bc18__testmultiplegenomes.RAST.CDS.2688, Lelliottia_amnigena_S18_bc18__testmultiplegenomes.RAST.CDS.2687, Lelliottia_amnigena_S18_bc18__testmultiplegenomes.RAST.CDS.2401, Lelliottia_amnigena_S18_bc18__testmultiplegenomes.RAST.CDS.4116, Lelliottia_amnigena_S18_bc18__testmultiplegenomes.RAST.CDS.3741, Lelliottia_amnigena_S18_bc18__testmultiplegenomes.RAST.CDS.3755, Lelliottia_amnigena_S18_bc18__testmultiplegenomes.RAST.CDS.2689, Lelliottia_amnigena_S18_bc18__testmultiplegenomes.RAST.CDS.4743, Lelliottia_amnigena_S18_bc18__testmultiplegenomes.RAST.CDS.4739, Lelliottia_amnigena_S18_bc18__testmultiplegenomes.RAST.CDS.4742

Subsystem: Arginine and proline metabolism